FAD biosynthesis in Actinopolyspora mzabensis

Class: Cofactor biosynthesis. Proteins placed by automatic annotation (unreviewed entries).

Sub-pathway: FAD from FMN
Step 1 of 1: FAD synthase (EC 2.7.7.2); riboflavin kinase (EC 2.7.1.26). Genes: SAMN04487820_10465 (A0A1G8YV36)
  FMN + ATP + H(+) = FAD + diphosphate [RHEA:17237]
  riboflavin + ATP = FMN + ADP + H(+) [RHEA:14357]
